Organism: Helianthus annuus
Source: MapMan bin assignment (PLAZA 5.0)

Genes assigned to this bin (2):
- HanXRQChr11g0342461
- HanXRQChr01g0022981

MapMan bin: RNA processing > pre-mRNA splicing > spliceosome-associated non-snRNP MOS4-associated complex (MAC) > core components > component MAC3
Identifier: 16.2.5.1.4
Parent bin: RNA processing > pre-mRNA splicing > spliceosome-associated non-snRNP MOS4-associated complex (MAC) > core components
